# CNTN signalling
Organism: Danio rerio
Source: CellChatDB

Ligand -> receptor pairs (+ joins subunits):
1. robo4 -> l1cama (cell-cell contact; KEGG: mmu04514)
2. robo4 -> robo4 (cell-cell contact; KEGG: mmu04514)
3. cntn1b -> nrcama (cell-cell contact; KEGG: mmu04514)
4. cntn1a -> nrcama (cell-cell contact; KEGG: mmu04514)
5. nfasca -> CNTN1_CNTNAP1 (cell-cell contact; KEGG: mmu04514)
6. robo4 -> robo4+cntnap2b (cell-cell contact; KEGG: mmu04514)

Ligand-side genes: cntn1a (Contactin-1a); cntn1b; nfasca; robo4
Receptor genes: CNTN1_CNTNAP1; cntnap2b; l1cama; nrcama; robo4